A KEGG organism pathway
Organism: Sulfitobacter pontiacus (Prokaryotes > Bacteria > Alphaproteobacteria > Sulfitobacter)
The steps and any description are KEGG's general ones. This genome's genes are matched to them by orthology.
Only part of this genome's gene assignments is listed here.

Genes:
* G6548_08905: methyltetrahydrofolate--corrinoid methyltransferase [K00548; EC 2.1.1.13]
* bmt (G6548_10300): betaine--homocysteine S-methyltransferase [K00548; EC 2.1.1.13]
* G6548_13040: serine hydroxymethyltransferase [K00600; EC 2.1.2.1]
* G6548_06530: 5-formyltetrahydrofolate cyclo-ligase [K01934; EC 6.3.3.2]

This pathway is Folate transport and metabolism - Sulfitobacter pontiacus.
KEGG pathway spot04981
Class: Organismal Systems > Digestive system
